Nicotinate and nicotinamide metabolism in Ogataea polymorpha
Subsystem of GAPFILLING (hanpo-GEM), a genome-scale metabolic model of Ogataea polymorpha. It holds 26 reactions and 24 genes.

1. 5'-nucleotidase (CMP) (r_0076), EC 3.1.3.-
   CMP + H2O => cytidine + phosphate  (cytoplasm)
   Genes: Hanpo2_17232
   Note: Included by getModelFromHomology

2. 5'-nucleotidase (IMP) (r_0077), EC 3.1.3.99
   H2O + IMP => inosine + phosphate  (cytoplasm)
   Genes: Hanpo2_16315
   Note: Included by getModelFromHomology

3. inosine phosphorylase (r_0951), EC 2.4.2.1
   inosine + phosphate <=> alpha-D-ribose 1-phosphate(2-) + hypoxanthine  (cytoplasm)
   Genes: Hanpo2_76560
   Note: Included by getModelFromHomology

4. guanosine phosphorylase (r_0949), EC 2.4.2.1
   guanosine + phosphate <=> alpha-D-ribose 1-phosphate(2-) + guanine  (cytoplasm)
   Genes: Hanpo2_76560
   Note: Included by getModelFromHomology

5. purine-nucleoside phosphorylase (nicotinate) (t_0005), EC 2.4.2.1
   phosphate + nicotinate D-ribonucleoside <=> alpha-D-ribose 1-phosphate(2-) + H+ + nicotinate  (cytoplasm)
   Genes: Hanpo2_76560
   Note: Included by getModelFromHomology

6. NAPRtase (r_0774), EC 6.3.4.21
   H+ + nicotinate + PRPP => diphosphate + nicotinic acid D-ribonucleotide  (cytoplasm)
   Genes: Hanpo2_95758
   Note: Included by getModelFromHomology

7. nicotinate-nucleotide adenylyltransferase (r_0785), EC 2.7.7.1, 2.7.7.18
   ATP + H+ + nicotinic acid D-ribonucleotide => deamido-NAD(+) + diphosphate  (cytoplasm)
   Genes: Hanpo2_97583
   Note: Included by getModelFromHomology

8. NAD synthase (r_0768), EC 6.3.5.1
   ATP + deamido-NAD(+) + H2O + L-glutamine => AMP + diphosphate + H+ + L-glutamate + NAD  (cytoplasm)
   Genes: Hanpo2_82221
   Note: Included by getModelFromHomology

9. 5'-nucleotidase (UMP) (r_0078), EC 3.1.3.-
   H2O + UMP => phosphate + uridine  (cytoplasm)
   Genes: Hanpo2_17232
   Note: Included by getModelFromHomology

10. uridine hydrolase (r_4045), EC 3.2.2.3
   H2O + uridine => D-ribose + uracil  (cytoplasm)
   Genes: Hanpo2_95162
   Note: Included by getModelFromHomology

11. NAD diphosphatase (r_0764), EC 3.6.1.22
   H2O + NAD => AMP + 2 H+ + NMN  (peroxisome)
   Genes: Hanpo2_92590
   Note: Included by getModelFromHomology

12. NAD kinase (r_0765), EC 2.7.1.23, 2.7.1.86
   ATP + NAD => ADP + H+ + NADP(+)  (cytoplasm)
   Genes: Hanpo2_45822 or Hanpo2_86341
   Note: Included by getModelFromHomology

13. succinate-semialdehyde dehydrogenase (NADP) (r_1023), EC 1.2.1.16
   H2O + NADP(+) + succinic semialdehyde => 2 H+ + NADPH + succinate  (cytoplasm)
   Genes: Hanpo2_16609 or Hanpo2_16656 or Hanpo2_16764 or Hanpo2_50694 or Hanpo2_92047 or Hanpo2_92307 or Hanpo2_94101
   Note: Included by getModelFromHomology

14. NAD kinase (r_0766), EC 2.7.1.23, 2.7.1.86
   ATP + NAD => ADP + H+ + NADP(+)  (mitochondrion)
   Genes: Hanpo2_45822 or Hanpo2_86341
   Note: Included by getModelFromHomology

15. NAD nucleosidase nuclear (r_0767), EC 3.5.1.-
   H2O + NAD => ADP-ribose + H+ + nicotinamide  (nucleus)
   Genes: Hanpo2_16871 or Hanpo2_17540 or Hanpo2_39664 or Hanpo2_43625
   Note: Included by getModelFromHomology

16. NAD synthase (r_0769), EC 6.3.5.1
   ATP + deamido-NAD(+) + H2O + L-glutamine <=> AMP + diphosphate + H+ + L-glutamate + NAD  (nucleus)
   Genes: Hanpo2_82221
   Note: Included by getModelFromHomology

17. NADH kinase (r_0771), EC 2.7.1.23, 2.7.1.86
   ATP + NADH => ADP + H+ + NADPH  (cytoplasm)
   Genes: Hanpo2_45822 or Hanpo2_86341
   Note: Included by getModelFromHomology

18. NADH kinase mitochondrial (r_0772), EC 2.7.1.23, 2.7.1.86
   ATP + NADH => ADP + H+ + NADPH  (mitochondrion)
   Genes: Hanpo2_45822 or Hanpo2_86341
   Note: Included by getModelFromHomology

19. NAPRtase (r_0775), EC 6.3.4.21
   H+ + nicotinate + PRPP => diphosphate + nicotinic acid D-ribonucleotide  (mitochondrion)
   Genes: Hanpo2_95758
   Note: Included by getModelFromHomology

20. nicotinamide-nucleotide adenylyltransferase (r_0783), EC 2.7.7.1, 2.7.7.18
   ATP + H+ + NMN => diphosphate + NAD  (cytoplasm)
   Genes: Hanpo2_97583
   Note: Included by getModelFromHomology

21. nicotinamide-nucleotide adenylyltransferase (r_0784), EC 2.7.7.1, 2.7.7.18
   ATP + H+ + NMN => diphosphate + NAD  (nucleus)
   Genes: Hanpo2_97583
   Note: Included by getModelFromHomology

22. nicotinate-nucleotide diphosphorylase (carboxylating) (r_0786), EC 2.4.2.19
   2 H+ + PRPP + quinolinate => CO2 + diphosphate + nicotinic acid D-ribonucleotide  (cytoplasm)
   Genes: Hanpo2_102519
   Note: Included by getModelFromHomology

23. nicotinate-nucleotide diphosphorylase (carboxylating) (r_0787), EC 2.4.2.19
   2 H+ + PRPP + quinolinate => CO2 + diphosphate + nicotinic acid D-ribonucleotide  (mitochondrion)
   Genes: Hanpo2_102519
   Note: Included by getModelFromHomology

24. purine-nucleoside phosphorylase (r_0943), EC 2.4.2.1, 2.4.2.28, 3.2.2.3
   nicotinamide ribose + phosphate => alpha-D-ribose 1-phosphate(2-) + H+ + nicotinamide  (cytoplasm)
   Genes: Hanpo2_95162 and Hanpo2_15059 and Hanpo2_76560
   Note: Included by getModelFromHomology

25. nicotinamidase (r_0781), EC 3.5.1.19
   H2O + nicotinamide => ammonium + nicotinate  (cytoplasm)
   Genes: Hanpo2_98306
   Note: Included by getModelFromHomology

26. guanosine phosphorylase (r_0950), EC 2.4.2.1
   guanosine + phosphate <=> alpha-D-ribose 1-phosphate(2-) + guanine  (mitochondrion)
   Genes: Hanpo2_76560
   Note: Included by getModelFromHomology

Genes: Hanpo2_17232, Hanpo2_16315, Hanpo2_92590, Hanpo2_45822, Hanpo2_86341, Hanpo2_16871, Hanpo2_17540, Hanpo2_39664, Hanpo2_43625, Hanpo2_82221, Hanpo2_95758, Hanpo2_98306, Hanpo2_97583, Hanpo2_102519, Hanpo2_95162, Hanpo2_15059, Hanpo2_76560, Hanpo2_16609, Hanpo2_16656, Hanpo2_16764, Hanpo2_50694, Hanpo2_92047, Hanpo2_92307, Hanpo2_94101